# Exopolysaccharide biosynthesis - Shigella sonnei Ss046
KEGG pathway ssn00543
Organism: Shigella sonnei Ss046 (Prokaryotes > Bacteria > Enterobacteria > Shigella)
Projected from a reference pathway through KEGG orthologs, so not all of it need apply to this organism.
Class: Metabolism > Glycan biosynthesis and metabolism

[Genes]
- wcaI (SSON_2103): putative colanic biosynthesis glycosyl transferase [K03208]
- wcaF (SSON_2107): putative transferase [K03818; EC 2.3.1.-]
- wcaE (SSON_2108): putative colanic acid biosynthesis glycosyl transferase [K13683; EC 2.4.-.-]
- wcaC (SSON_2110): putative glycosyl transferase [K13684; EC 2.4.-.-]
- wcaB (SSON_2111): putative transferase [K03819; EC 2.3.1.-]
- wcaA (SSON_2112): putative regulator [K25875]
- rfe (SSON_3956): UDP-GlcNAc:undecaprenylphosphate GlcNAc-1-phosphate transferase [K02851; EC 2.7.8.33, 2.7.8.35]
- wecG (SSON_3967): probable UDP-N-acetyl-D-mannosaminuronic acid transferase [K02852; EC 2.4.1.180]
- yifM (SSON_3965): Uncharacterized conserved protein [K12582; EC 2.4.1.325]
- cysE (SSON_3798): serine acetyltransferase [K00640; EC 2.3.1.30]
